Organism: Opisthorchis viverrini. Proteins placed by automatic annotation (unreviewed entries).

Member: glycine hydroxymethyltransferase (EC 2.1.2.1). Genes: T265_13768 (A0A074ZKP5), T265_13385 (A0A074ZPK0), T265_13383 (A0A074ZU30), X801_00115 (A0A1S8XB63), X801_00014 (A0A1S8XCB9)
  (6R)-5,10-methylene-5,6,7,8-tetrahydrofolate + glycine + H2O = (6S)-5,6,7,8-tetrahydrofolate + L-serine [RHEA:15481]
Other members. Genes: X801_08446 (A0A1S8WMU9)

Pathway: tetrahydrofolate interconversion (one-carbon metabolism) in Opisthorchis viverrini.
